Isopentenyl diphosphate biosynthesis via DXP pathway in Vibrio albus

Class: Isoprenoid biosynthesis. Proteins placed by automatic annotation (unreviewed entries).

Sub-pathway: isopentenyl diphosphate from 1-deoxy-D-xylulose 5-phosphate
Step 1 of 6: 1-deoxy-D-xylulose-5-phosphate reductoisomerase (EC 1.1.1.267). Genes: dxr (DI392_04980, A0A2U3BCG3)
  2-C-methyl-D-erythritol 4-phosphate + NADP(+) = 1-deoxy-D-xylulose 5-phosphate + NADPH + H(+) [RHEA:13717]
Step 2 of 6: 2-C-methyl-D-erythritol 4-phosphate cytidylyltransferase (EC 2.7.7.60). Genes: ispD (DI392_05760, A0A2U3BD73)
  2-C-methyl-D-erythritol 4-phosphate + CTP + H(+) = 4-CDP-2-C-methyl-D-erythritol + diphosphate [RHEA:13429]
Step 3 of 6: 4-(cytidine 5'-diphospho)-2-C-methyl-D-erythritol kinase (EC 2.7.1.148). Genes: ispE (DI392_02475, A0A2U3BEI6)
  4-CDP-2-C-methyl-D-erythritol + ATP = 4-CDP-2-C-methyl-D-erythritol 2-phosphate + ADP + H(+) [RHEA:18437]
Step 4 of 6: 2-C-methyl-D-erythritol 2,4-cyclodiphosphate synthase (EC 4.6.1.12). Genes: ispF (DI392_05755, A0A2U3BCT3)
  4-CDP-2-C-methyl-D-erythritol 2-phosphate = 2-C-methyl-D-erythritol 2,4-cyclic diphosphate + CMP [RHEA:23864]
Step 5 of 6: (E)-4-hydroxy-3-methylbut-2-enyl-diphosphate synthase (flavodoxin) (EC 1.17.7.3). Genes: ispG (DI392_03550, A0A2U3BEY2)
  (2E)-4-hydroxy-3-methylbut-2-enyl diphosphate + oxidized [flavodoxin] + H2O + 2 H(+) = 2-C-methyl-D-erythritol 2,4-cyclic diphosphate + reduced [flavodoxin] [RHEA:43604]
Step 6 of 6: 4-hydroxy-3-methylbut-2-enyl diphosphate reductase (EC 1.17.7.4). Genes: ispH (DI392_03385, A0A2U3BEU6)
  dimethylallyl diphosphate + 2 oxidized [2Fe-2S]-[ferredoxin] + H2O = (2E)-4-hydroxy-3-methylbut-2-enyl diphosphate + 2 reduced [2Fe-2S]-[ferredoxin] + 2 H(+) [RHEA:24825]
  isopentenyl diphosphate + 2 oxidized [2Fe-2S]-[ferredoxin] + H2O = (2E)-4-hydroxy-3-methylbut-2-enyl diphosphate + 2 reduced [2Fe-2S]-[ferredoxin] + 2 H(+) [RHEA:24488]
